3',5'-cyclic AMP degradation in Dryoscopus gambensis

Class: Purine metabolism. Proteins placed by automatic annotation (unreviewed entries).

Sub-pathway: AMP from 3',5'-cyclic AMP
Step 1 of 1: 3',5'-cyclic-AMP phosphodiesterase (EC 3.1.4.53). Genes: Pde4b_1 (DRYGAM_R03215, A0A851DWZ7), Pde4d (DRYGAM_R10934, A0A851EDN6)
  3',5'-cyclic AMP + H2O = AMP + H(+) [RHEA:25277]
